# Solute transport > primary active transport > P-type ATPase superfamily > group-P2 ATPase activities > P2B-type calcium cation-transporting ATPase *(ACA)

Organism: Solanum tuberosum
Source: MapMan bin assignment (Mercator4 v7, UniTato)

Genes assigned to this bin (16):
Soltu.DM.01G036590, Soltu.DM.02G007590, Soltu.DM.02G027740, Soltu.DM.03G037700, Soltu.DM.04G011420, Soltu.DM.04G032630, Soltu.DM.07G003750, Soltu.DM.09G025230, Soltu.DM.09G025240, Soltu.DM.09G025250, Soltu.DM.09G025260, Soltu.DM.09G025280, Soltu.DM.09G025290, Soltu.DM.09G025300, Soltu.DM.09G025310, Soltu.DM.10G028130

Identifier: 24.1.2.2.2
Parent bin: Solute transport > primary active transport > P-type ATPase superfamily > group-P2 ATPase activities
